Pathway: Base excision repair - Lysinibacillus sp. B2A1
KEGG pathway lyb03410
Organism: Lysinibacillus sp. B2A1 (Prokaryotes > Bacteria > Bacilli > Lysinibacillus)
Projected from a reference pathway through KEGG orthologs, so not all of it need apply to this organism.
Class: Genetic Information Processing > Replication and repair

## Genes
  nth (C3943_09075): endonuclease III [K10773; EC 3.2.2.-, 4.2.99.18]
  C3943_03170: uracil-DNA glycosylase [K03648; EC 3.2.2.27]
  mutY (C3943_23215): A/G-specific adenine glycosylase [K03575; EC 3.2.2.31]
  C3943_10280: DNA-formamidopyrimidine glycosylase [K10563; EC 3.2.2.23, 4.2.99.18]
  C3943_08785: DNA-3-methyladenine glycosylase [K01247; EC 3.2.2.21]
  C3943_21725: DNA-3-methyladenine glycosylase 2 family protein [K01247; EC 3.2.2.21]
  xth (C3943_24505): exodeoxyribonuclease III [K01142; EC 3.1.11.2]
  C3943_12630: deoxyribonuclease IV [K01151; EC 3.1.21.2]
  C3943_10275: DNA polymerase I [K02335; EC 2.7.7.7]
  recJ (C3943_11540): single-stranded-DNA-specific exonuclease RecJ [K07462; EC 3.1.-.-]
  ligA (C3943_23660): DNA ligase [K01972; EC 6.5.1.2]
